5-phospho-alpha-D-ribose 1-diphosphate biosynthesis in Roseovarius spongiae

Class: Metabolic intermediate biosynthesis. Proteins placed by automatic annotation (unreviewed entries).

Sub-pathway: 5-phospho-alpha-D-ribose 1-diphosphate from D-ribose 5-phosphate (route I)
Step 1 of 1: ribose-phosphate diphosphokinase (EC 2.7.6.1). Genes: prs (D6850_11725, A0A3A8B4V1)
  D-ribose 5-phosphate + ATP = 5-phospho-alpha-D-ribose 1-diphosphate + AMP + H(+) [RHEA:15609]
